# Citrate cycle (TCA cycle) - Ornithinimicrobium pulveris Y1847
KEGG pathway opu00020
Organism: Ornithinimicrobium pulveris Y1847
Derived from the reference map by orthology, which does not show that the pathway is active here.
Only part of this genome's gene assignments is listed here.
Class: Metabolism > Carbohydrate metabolism

The citrate cycle (TCA cycle, Krebs cycle) is an important aerobic pathway for the final steps of the oxidation of carbohydrates and fatty acids. The cycle starts with acetyl-CoA, the activated form of acetate, derived from glycolysis and pyruvate oxidation for carbohydrates and from beta oxidation of fatty acids. The two-carbon acetyl group in acetyl-CoA is transferred to the four-carbon compound of oxaloacetate to form the six-carbon compound of citrate. In a series of reactions two carbons in citrate are oxidized to CO2 and the reaction pathway supplies NADH for use in the oxidative phosphorylation and other metabolic processes. The pathway also supplies important precursor metabolites including 2-oxoglutarate. At the end of the cycle the remaining four-carbon part is transformed back to oxaloacetate. According to the genome sequence data, many organisms seem to lack genes for the full cycle, but contain genes for specific segments.

Reactions:
Enzyme N6-(dihydrolipoyl)lysine <=> Enzyme N6-(lipoyl)lysine. Enzyme N6-(dihydrolipoyl)lysine + NAD+ <=> Enzyme N6-(lipoyl)lysine + NADH + H+ (R07618, EC 1.8.1.4). Catalysed by dihydrolipoyl dehydrogenase: lpdA (ACQBAT_05725), lpdA (ACQBAT_13275).
Succinyl-CoA <=> Succinate. ATP + Succinate + CoA <=> ADP + Orthophosphate + Succinyl-CoA (R00405, EC 6.2.1.5). Catalysed by succinyl-CoA synthetase alpha subunit: sucD (ACQBAT_11110); succinyl-CoA synthetase beta subunit: sucC (ACQBAT_11115).
Fumarate <=> (S)-Malate. (S)-Malate <=> Fumarate + H2O (R01082, EC 4.2.1.2). Catalysed by fumarate hydratase, class II: fumC (ACQBAT_09635).
